Isoleucine, leucine, valine biosynthesis in Turicibacter H121

Genome GCF_001543345.1 (Erysipelotrichia); 4 of 11 orthologous groups present.

- IlvA, Threonine deaminase (COG1171; EC 4.3.1.19): AT726_RS06595 (WP_082411201.1, 404 aa)
  L-threonine = 2-oxobutanoate + NH4(+)
- LeuA, Isopropylmalate synthase (COG0119; EC 2.3.3.13): AT726_RS12045 (WP_068759681.1, 457 aa)
  3-methyl-2-oxobutanoate + acetyl-CoA + H2O = (2S)-2-isopropylmalate + CoA + H(+)
- IlvE, Branched-chain amino acid aminotransferase (COG0115; EC 2.6.1.42): AT726_RS09035 (WP_068759431.1, 354 aa)
  L-leucine + 2-oxoglutarate = 4-methyl-2-oxopentanoate + L-glutamate
- AspB, Alanine aminotransferase (COG0436; EC 2.6.1.2): AT726_RS07555 (WP_055275968.1, 386 aa), AT726_RS09390 (WP_068759461.1, 547 aa), AT726_RS11780 (WP_055305852.1, 550 aa), AT726_RS11965 (WP_055275759.1, 389 aa)
  L-alanine + 2-oxoglutarate = pyruvate + L-glutamate
Not found in this genome: IlvB (COG0028), IlvH (COG0440), IlvC (COG0059), IlvD (COG0129), LeuC (COG0065), LeuD (COG0066), TyrB (COG1448)
